Cellular respiration > oxidative phosphorylation > NADH dehydrogenase complex > non-core modules > component NduFS6
Oryza sativa ssp. japonica, MapMan bin assignment (PLAZA 5.0)

Identifier: 2.4.1.4.5
Parent bin: Cellular respiration > oxidative phosphorylation > NADH dehydrogenase complex > non-core modules

Genes assigned to this bin (1):
- LOC4344724 (NADH dehydrogenase [ubiquinone] iron-sulfur protein 6, mitochondrial)
